Drug metabolism - other enzymes - Anastrepha obliqua (West Indian fruit fly)
KEGG pathway aoq00983
Organism: Anastrepha obliqua (West Indian fruit fly) (Eukaryotes > Animals > Insects > Diptera)
Derived from the reference map by orthology, which does not show that the pathway is active here.
Class: Metabolism > Xenobiotics biodegradation and metabolism

[Reactions]
  Capecitabine (JAN/USP/INN) => 5'-Deoxy-5-fluorocytidine. Capecitabine + H2O <=> 5'-Deoxy-5-fluorocytidine + 1-Pentanol + CO2 (R08220, EC 3.1.1.1). Catalysed by carboxylesterase 1: 129236031, 129241690.
  5'-Deoxy-5-fluorocytidine => Doxifluridine (JP19/INN). 5'-Deoxy-5-fluorocytidine + H2O <=> 5'-Deoxy-5-fluorouridine + Ammonia (R08221, EC 3.5.4.5). Catalysed by cytidine deaminase: 129247526, 129248187.
  Fluorouracil (JP19/USP/INN) => 5,6-Dihydro-5-fluorouracil. 5-FU + NADPH + H+ <=> 5,6-Dihydro-5-fluorouracil + NADP+ (R08226, EC 1.3.1.2). Catalysed by dihydropyrimidine dehydrogenase (NADP+): su(r) (129238464).
  5,6-Dihydro-5-fluorouracil => alpha-Fluoro-beta-ureidopropionic acid. 5,6-Dihydro-5-fluorouracil + H2O <=> alpha-Fluoro-beta-ureidopropionic acid (R08227, EC 3.5.2.2). Catalysed by dihydropyrimidinase: CRMP (129245960).
  alpha-Fluoro-beta-ureidopropionic acid => alpha-Fluoro-beta-alanine. alpha-Fluoro-beta-ureidopropionic acid + H2O <=> alpha-Fluoro-beta-alanine + CO2 + Ammonia (R08228, EC 3.5.1.6). Catalysed by beta-ureidopropionase: 129245192.
  Fluorouracil (JP19/USP/INN) <=> 5-Fluorouridine. 5-FU + alpha-D-Ribose 1-phosphate <=> 5-Fluorouridine + Orthophosphate (R08229, EC 2.4.2.3). Catalysed by uridine phosphorylase: 129236305, 129236314, 129239538.
  5-Fluorouridine => 5-Fluorouridine monophosphate. 5-Fluorouridine + ATP <=> 5-Fluorouridine monophosphate + ADP (R08232, EC 2.7.1.48). Catalysed by uridine kinase: l(2)k01209 (129244443), Uck (129244978).
  5-Fluorouridine monophosphate => 5-Fluorouridine diphosphate. ATP + 5-Fluorouridine monophosphate <=> ADP + 5-Fluorouridine diphosphate (R11891, EC 2.7.4.14). Catalysed by UMP-CMP kinase: Dak1 (129246632).
  5-Fluorouridine diphosphate => 5-Fluorodeoxyuridine diphosphate. 5-Fluorodeoxyuridine diphosphate + Thioredoxin disulfide + H2O <=> 5-Fluorouridine diphosphate + Thioredoxin (R11893, EC 1.17.4.1). Catalysed by ribonucleoside-diphosphate reductase subunit M1: 129247874, 129249453; ribonucleoside-diphosphate reductase subunit M2: RnrS (129245480).
  5-Fluorodeoxyuridine diphosphate => 5-Fluorodeoxyuridine triphosphate. ATP + 5-Fluorodeoxyuridine diphosphate <=> ADP + 5-Fluorodeoxyuridine triphosphate (R11895, EC 2.7.4.6). Catalysed by nucleoside-diphosphate kinase: nmdyn-D6 (129237982), awd (129244932), 129251048, nmdyn-D7 (129252869).
  5-Fluorodeoxyuridine triphosphate => 5-Fluorodeoxyuridine monophosphate. 5-Fluorodeoxyuridine triphosphate + H2O <=> 5-Fluorodeoxyuridine monophosphate + Diphosphate (R11896, EC 3.6.1.23). Catalysed by dUTP diphosphatase: dUTPase (129245981).
  5-Fluorodeoxyuridine monophosphate => 5-Fluorodeoxyuridine diphosphate. ATP + 5-Fluorodeoxyuridine monophosphate <=> ADP + 5-Fluorodeoxyuridine diphosphate (R11892, EC 2.7.4.14). Catalysed by UMP-CMP kinase: Dak1.
  5-Fluorouridine diphosphate => 5-Fluorouridine triphosphate. ATP + 5-Fluorouridine diphosphate <=> ADP + 5-Fluorouridine triphosphate (R11894, EC 2.7.4.6). Catalysed by nucleoside-diphosphate kinase: nmdyn-D6, awd, 129251048, nmdyn-D7.
  Fluorouracil (JP19/USP/INN) => 5-Fluorouridine monophosphate. 5-FU + 5-Phospho-alpha-D-ribose 1-diphosphate <=> 5-Fluorouridine monophosphate + Diphosphate (R08231, EC 2.4.2.10). Catalysed by uridine monophosphate synthetase: r-l (129252704).
  Mercaptopurine (INN) => 6-Thiourate. 6-Mercaptopurine + 2 H2O + 2 Oxygen <=> 6-Thiourate + 2 Hydrogen peroxide (R08235, EC 1.17.3.2). Catalysed by xanthine dehydrogenase/oxidase: 129235393, 129235394, AOX1 (129235953), 129235954, 129236066, ry (129236443), 129253281.
  6-Thioinosine-5'-monophosphate => 6-Thioxanthine 5'-monophosphate. 6-Thioinosine-5'-monophosphate + NAD+ + H2O <=> 6-Thioxanthine 5'-monophosphate + NADH + H+ (R08240, EC 1.1.1.205). Catalysed by IMP dehydrogenase: ras (129238036).
  6-Thioxanthine 5'-monophosphate => 6-Thioguanosine monophosphate. 6-Thioxanthine 5'-monophosphate + ATP + L-Glutamine + H2O <=> 6-Thioguanosine monophosphate + AMP + Diphosphate + L-Glutamate (R08244, EC 6.3.5.2). Catalysed by GMP synthase (glutamine-hydrolysing): bur (129249293).
  6-Mercaptopurine ribonucleoside triphosphate => 6-Thioinosine-5'-monophosphate. 6-Mercaptopurine ribonucleoside triphosphate + H2O <=> 6-Thioinosine-5'-monophosphate + Diphosphate (R08243, EC 3.6.1.66). Catalysed by XTP/dITP diphosphohydrolase: 129247237, 129248375.
  N-Acetylisoniazid => Isonicotinic acid + Acetylhydrazine. N-Acetylisoniazid + H2O <=> Acetylhydrazine + Isonicotinic acid (R08249, EC 3.1.1.1). Catalysed by carboxylesterase 1: 129236031, 129241690.
  Hepatotoxins => R-S-Glutathione. Hepatotoxins + Glutathione <=> R-S-Glutathione (R11905, EC 2.5.1.18). Catalysed by glutathione S-transferase: GstD11 (129235715), 129235720, 129235725, 129235726, 129235727, 129235737, 129236706, GstT3 (129237501), 129238480, 129238951, 129238988, GstT4 (129239394), 129240452, GstT1 (129243813), GstE12 (129243886), GstE13 (129244812), 129244813, GstE14 (129244823), GstE10 (129245051), 129245052, 129245053, 129245407, 129245408, GstE11 (129245807).
  Isoniazid (JP19/USP/INN) => Hydrazine + Isonicotinic acid. Isoniazid + H2O <=> Isonicotinic acid + Hydrazine (R08251, EC 3.1.1.1). Catalysed by carboxylesterase 1: 129236031, 129241690.
  Irinotecan (INN) => SN-38. Irinotecan + H2O <=> SN-38 + 1,4'-Bipiperidine-1'-carboxylic acid (R08255, EC 3.1.1.1). Catalysed by carboxylesterase 1: 129236031, 129241690.
  SN-38 => SN38 glucuronide. SN-38 + UDP-glucuronate <=> SN38 glucuronide + UDP (R08259, EC 2.4.1.17). Catalysed by glucuronosyltransferase: 129238019, 129239227, Ugt316A1 (129241580), Ugt317A1 (129244063), 129244153, 129244154, 129244155, 129244156, 129244157, 129244158, 129244767, 129244858, 129244967, 129245524, 129245656, 129247709, 129248314, Ugt36A1 (129248367), 129248883, 129249011, 129249175, 129249177.
  SN38 glucuronide => SN-38. SN38 glucuronide + H2O <=> SN-38 + D-Glucuronate (R08260, EC 3.2.1.31). Catalysed by beta-glucuronidase: 129246489, 129246490.
  NPC => SN-38. NPC + H2O <=> SN-38 + 4-Amino-1-piperidinecarboxylic acid (R08258, EC 3.1.1.1). Catalysed by carboxylesterase 1: 129236031, 129241690.

[Compounds on the reference map, across all species]
NAD+; NADP+; R-S-Glutathione; 6-Mercaptopurine; 5-Fluorodeoxyuridine monophosphate; 6-Thioinosine-5'-monophosphate; Hydrazine; Fluoroacetate; Azathioprine; Isoniazid; Isonicotinic acid; Acetylhydrazine; N-Acetylisoniazid; Thioguanine; 5-FU; SN-38; SN38 glucuronide; 5-Fluorodeoxyuridine; Capecitabine; Tegafur; 5'-Deoxy-5-fluorouridine; Carmofur; APC; NPC; 6-Thiourate; 6-Methylmercaptopurine; 6-Methylthiopurine 5'-monophosphate ribonucleotide; 6-Mercaptopurine ribonucleoside 5'-diphosphate; 6-Mercaptopurine ribonucleoside triphosphate; 6-Thioxanthine 5'-monophosphate; 6-Thioguanosine monophosphate; 6-Methylthioguanosine monophosphate; 1-Methyl-4-nitroimidazole; N,N'-Diacetylhydrazine; Isonicotinylglycine; Isoniazid pyruvate; Isoniazid alpha-ketoglutaric acid; 5,6-Dihydro-5-fluorouracil; alpha-Fluoro-beta-ureidopropionic acid; alpha-Fluoro-beta-alanine; 5-Fluorouridine; 5-Fluorouridine monophosphate; 5'-Deoxy-5-fluorocytidine; Irinotecan; 5-Fluorouridine diphosphate; 5-Fluorouridine triphosphate; 5-Fluorodeoxyuridine diphosphate; 5-Fluorodeoxyuridine triphosphate; Isonicotinoyl radical; Hepatotoxins; Isonicotinoyl-NAD adduct; Isonicotinoyl-NADP adduct
